S-adenosyl-L-methionine biosynthesis in Neptunomonas marina

Class: Amino-acid biosynthesis. Proteins placed by automatic annotation (unreviewed entries).

Sub-pathway: S-adenosyl-L-methionine from L-methionine
Step 1 of 1: methionine adenosyltransferase (EC 2.5.1.6). Genes: metK (EOE65_05940, A0A437QAT6)
  L-methionine + ATP + H2O = S-adenosyl-L-methionine + phosphate + diphosphate [RHEA:21080]
